Regulon: GSMUA_Achr10G13520_001 targets
Species: Musa acuminata
Database: PlantRegMap
Method: promoter scan with the factor's binding motif, no further support

Genes with the motif in their promoter (121):
GSMUA_Achr10G00820_001, GSMUA_Achr10G05300_001, GSMUA_Achr10G05820_001, GSMUA_Achr10G25000_001, GSMUA_Achr10G30320_001, GSMUA_Achr11G01990_001, GSMUA_Achr11G02430_001, GSMUA_Achr11G08130_001, GSMUA_Achr11G08350_001, GSMUA_Achr11G08890_001, GSMUA_Achr11G10610_001, GSMUA_Achr11G13650_001, GSMUA_Achr11G18440_001, GSMUA_Achr11G18450_001, GSMUA_Achr11G18790_001, GSMUA_Achr11G19630_001, GSMUA_Achr11G24170_001, GSMUA_Achr11G24380_001, GSMUA_Achr11G24390_001, GSMUA_Achr1G00650_001, GSMUA_Achr1G03090_001, GSMUA_Achr1G08760_001, GSMUA_Achr1G09100_001, GSMUA_Achr1G19360_001, GSMUA_Achr1G25590_001,
GSMUA_Achr1G26420_001, GSMUA_Achr2G06050_001, GSMUA_Achr2G08770_001, GSMUA_Achr2G11530_001, GSMUA_Achr2G11770_001, GSMUA_Achr2G15230_001, GSMUA_Achr2G15630_001, GSMUA_Achr2G17900_001, GSMUA_Achr2G18720_001, GSMUA_Achr2G21640_001, GSMUA_Achr3G02040_001, GSMUA_Achr3G04940_001, GSMUA_Achr3G05780_001, GSMUA_Achr3G05860_001, GSMUA_Achr3G12400_001, GSMUA_Achr3G14110_001, GSMUA_Achr3G16150_001, GSMUA_Achr3G18910_001, GSMUA_Achr3G23550_001, GSMUA_Achr3G28550_001, GSMUA_Achr3G28660_001, GSMUA_Achr4G00420_001, GSMUA_Achr4G09390_001, GSMUA_Achr4G13520_001, GSMUA_Achr4G16950_001,
GSMUA_Achr4G18330_001, GSMUA_Achr4G24460_001, GSMUA_Achr4G30400_001, GSMUA_Achr4G31910_001, GSMUA_Achr5G01390_001, GSMUA_Achr5G02110_001, GSMUA_Achr5G07070_001, GSMUA_Achr5G08540_001, GSMUA_Achr5G08820_001, GSMUA_Achr5G13900_001, GSMUA_Achr5G16370_001, GSMUA_Achr5G25420_001, GSMUA_Achr6G04400_001, GSMUA_Achr6G04460_001, GSMUA_Achr6G09750_001, GSMUA_Achr6G09760_001, GSMUA_Achr6G10300_001, GSMUA_Achr6G12200_001, GSMUA_Achr6G16780_001, GSMUA_Achr6G20090_001, GSMUA_Achr6G20710_001, GSMUA_Achr6G23440_001, GSMUA_Achr6G26990_001, GSMUA_Achr6G29952_001, GSMUA_Achr6G31570_001,
GSMUA_Achr6G35480_001, GSMUA_Achr6G36480_001, GSMUA_Achr7G05230_001, GSMUA_Achr7G05450_001, GSMUA_Achr7G14950_001, GSMUA_Achr7G18770_001, GSMUA_Achr7G26280_001, GSMUA_Achr8G02930_001, GSMUA_Achr8G03730_001, GSMUA_Achr8G05140_001, GSMUA_Achr8G10030_001, GSMUA_Achr8G10540_001, GSMUA_Achr8G11790_001, GSMUA_Achr8G12930_001, GSMUA_Achr8G16520_001, GSMUA_Achr8G18240_001, GSMUA_Achr8G19630_001, GSMUA_Achr8G24610_001, GSMUA_Achr8G32310_001, GSMUA_Achr8G33010_001, GSMUA_Achr9G03550_001, GSMUA_Achr9G04050_001, GSMUA_Achr9G07960_001, GSMUA_Achr9G08140_001, GSMUA_Achr9G13880_001,
GSMUA_Achr9G17560_001, GSMUA_Achr9G17900_001, GSMUA_Achr9G18000_001, GSMUA_Achr9G20620_001, GSMUA_Achr9G29460_001, GSMUA_AchrUn_randomG03550_001, GSMUA_AchrUn_randomG03570_001, GSMUA_AchrUn_randomG03590_001, GSMUA_AchrUn_randomG03610_001, GSMUA_AchrUn_randomG03630_001, GSMUA_AchrUn_randomG06440_001, GSMUA_AchrUn_randomG06630_001, GSMUA_AchrUn_randomG07780_001, GSMUA_AchrUn_randomG08760_001, GSMUA_AchrUn_randomG13660_001, GSMUA_AchrUn_randomG13890_001, GSMUA_AchrUn_randomG18180_001, GSMUA_AchrUn_randomG18420_001, GSMUA_AchrUn_randomG22780_001, GSMUA_AchrUn_randomG26160_001, GSMUA_AchrUn_randomG26750_001
